EMBL GEMs Planococcus rifietoensis M8: Threonine and Lysine Metabolism
Organism: Planococcus rifietoensis M8
14 reactions and 16 genes.
The model file names no subsystems; reactions are grouped by the subsystem or pathway that their identifiers have in BiGG, VMH, KEGG or MetaCyc, so a group may be only a fragment of its pathway.

1. Aspartate kinase, EC 2.7.2.4
   L-Aspartate + ATP <-> 4-Phospho-L-aspartate + ADP  (cytosol)
   Genes: WP_058381040.1 or WP_058383326.1

2. Aspartate-semialdehyde dehydrogenase, EC 1.2.1.11
   L-Aspartate 4-semialdehyde + NADP+ + Phosphate <-> 4-Phospho-L-aspartate + H+ + NADPH  (cytosol)
   Genes: WP_083509147.1

3. L-allo-threonine dehydrogenase, EC 1.1.1.381
   L-Allo-threonine + NADP+ <-> L-2-Amino-3-oxobutanoate + H+ + NADPH  (cytosol)
   Genes: WP_058381230.1 or WP_058382467.1

4. Homoserine dehydrogenase (NADPH), EC 1.1.1.3
   L-Homoserine + NADP+ <-> L-Aspartate 4-semialdehyde + H+ + NADPH  (cytosol)
   Genes: WP_058381426.1 or WP_058383327.1

5. Dihydrodipicolinate synthase
   L-Aspartate 4-semialdehyde + Pyruvate -> 2,3-Dihydrodipicolinate + H+ + 2 H2O  (cytosol)
   Genes: WP_058382669.1

6. Dihydrodipicolinate reductase (NADPH), EC 1.3.1.26
   2,3-Dihydrodipicolinate + H+ + NADPH -> NADP+ + 2,3,4,5-Tetrahydrodipicolinate  (cytosol)
   Genes: WP_058380576.1

7. Tetrahydrodipicolinate succinylase, EC 2.3.1.117
   H2O + Succinyl-CoA + 2,3,4,5-Tetrahydrodipicolinate -> CoA + N-Succinyl-2-L-amino-6-oxoheptanedioate  (cytosol)
   Genes: WP_058381265.1

8. Succinyldiaminopimelate transaminase, EC 2.6.1.17
   2-Oxoglutarate + N-Succinyl-LL-2,6-diaminoheptanedioate <-> L-Glutamate + N-Succinyl-2-L-amino-6-oxoheptanedioate  (cytosol)

9. Homoserine kinase, EC 2.7.1.39
   ATP + L-Homoserine -> ADP + H+ + O-Phospho-L-homoserine  (cytosol)
   Genes: WP_058383329.1

10. Threonine synthase, EC 4.2.3.1
   H2O + O-Phospho-L-homoserine -> Phosphate + L-Threonine  (cytosol)
   Genes: WP_058383328.1

11. Succinyl-diaminopimelate desuccinylase, EC 3.5.1.18
   H2O + N-Succinyl-LL-2,6-diaminoheptanedioate -> LL-2,6-Diaminoheptanedioate + Succinate  (cytosol)
   Genes: WP_058381139.1

12. Diaminopimelate epimerase, EC 5.1.1.7
   LL-2,6-Diaminoheptanedioate <-> Meso-2,6-Diaminoheptanedioate  (cytosol)
   Genes: WP_058380650.1

13. Diaminopimelate decarboxylase, EC 4.1.1.20
   Meso-2,6-Diaminoheptanedioate + H+ -> CO2 + L-Lysine  (cytosol)
   Genes: WP_058380528.1

14. Lysine decarboxylase, EC 4.1.1.18
   H+ + L-Lysine -> 1,5-Diaminopentane + CO2  (cytosol)
   Genes: WP_058382248.1

Genes: WP_083509147.1, WP_058381040.1, WP_058383326.1, WP_058381230.1, WP_058382467.1, WP_058380528.1, WP_058380650.1, WP_058380576.1, WP_058382669.1, WP_058381426.1, WP_058383327.1, WP_058383329.1, WP_058382248.1, WP_058381139.1, WP_058381265.1, WP_058383328.1